Organism: Daphnia galeata. Proteins placed by automatic annotation (unreviewed entries).

Sub-pathway: phosphatidylethanolamine from CDP-diacylglycerol
Step 2 of 2: phosphatidylserine decarboxylase (EC 4.1.1.65). Genes: DGAL_LOCUS15483 (A0A8J2S8Q9)
  a 1,2-diacyl-sn-glycero-3-phospho-L-serine + H(+) = a 1,2-diacyl-sn-glycero-3-phosphoethanolamine + CO2 [RHEA:20828]

Not placed at a step:
Other members. Genes: DGAL_LOCUS9940 (A0A8J2S0G1)

Pathway: phosphatidylethanolamine biosynthesis (phospholipid metabolism) in Daphnia galeata.
